5-phospho-alpha-D-ribose 1-diphosphate biosynthesis in Desulforamulus hydrothermalis Lam5 = DSM 18033

Class: Metabolic intermediate biosynthesis. Proteins placed by automatic annotation (unreviewed entries).

Sub-pathway: 5-phospho-alpha-D-ribose 1-diphosphate from D-ribose 5-phosphate (route I)
Step 1 of 1: ribose-phosphate diphosphokinase (EC 2.7.6.1). Genes: prs (DESHY_40158, K8EAF8)
  D-ribose 5-phosphate + ATP = 5-phospho-alpha-D-ribose 1-diphosphate + AMP + H(+) [RHEA:15609]

Not placed at a step:
Member: phosphopentomutase (EC 5.4.2.7). Genes: deoB (DESHY_60129, K8E0B6)
  2-deoxy-alpha-D-ribose 1-phosphate = 2-deoxy-D-ribose 5-phosphate [RHEA:27658]
  alpha-D-ribose 1-phosphate = D-ribose 5-phosphate [RHEA:18793]
